CTP biosynthesis via de novo pathway in Xenorhabdus kozodoii

Class: Pyrimidine metabolism. Proteins placed by automatic annotation (unreviewed entries).

Sub-pathway: UDP from UMP (UMPK route)
Step 1 of 1: UMP kinase (EC 2.7.4.22). Genes: pyrH (Xkoz_02091, A0A2D0LBY0)
  UMP + ATP = UDP + ADP [RHEA:24400]

Sub-pathway: CTP from UDP
Step 2 of 2: CTP synthase (glutamine hydrolyzing) (EC 6.3.4.2). Genes: pyrG (Xkoz_00984, A0A2D0LFK0)
  UTP + L-glutamine + ATP + H2O = CTP + L-glutamate + ADP + phosphate + 2 H(+) [RHEA:26426]
  L-glutamine + H2O = L-glutamate + NH4(+) [RHEA:15889]
  UTP + NH4(+) + ATP = CTP + ADP + phosphate + 2 H(+) [RHEA:16597]
